Pathway: Other types of O-glycan biosynthesis - Streptomyces tanashiensis
KEGG pathway staa00514
Organism: Streptomyces tanashiensis (Prokaryotes > Bacteria > Actinomycetota > Streptomyces)
Genes are placed on KEGG's reference pathway by orthology. The organism may not use every step.
Class: Metabolism > Glycan biosynthesis and metabolism

O-linked glycosylation is the attachment of monosaccharides to the hydroxyl groups of amino acids, mostly serine and threonine, and is found in eukaryotes, archaea and bacteria. O-glycans exhibit diverse types of modifications where the innermost monosaccharide is N-acetylgalactosamine (map00512), mannose in mammals (map00515), and others (this map) including N-acetylglucosamine, fucose, glucose, galactose, mannose in yeast and arabinose in plants.

Reactions:
Dolichyl phosphate D-mannose + [Protein]-L-serine <=> Dolichyl phosphate + G13027 (R07620, EC 2.4.1.109). Catalysed by dolichyl-phosphate-mannose-protein mannosyltransferase: LDH80_23620.
